Protein neddylation in Rhododendron williamsianum

Class: Protein modification. Proteins placed by automatic annotation (unreviewed entries).

Other members. Genes: C3L33_12747 (A0A6A4LFU5), C3L33_10187 (A0A6A4LHQ8)
